Bacterial secretion system - Haloplanus aerogenes
KEGG pathway haer03070
Organism: Haloplanus aerogenes (Prokaryotes > Archaea > Methanobacteriota > Haloplanus)
Derived from the reference map by orthology, which does not show that the pathway is active here.
Class: Environmental Information Processing > Membrane transport

Genes:
DU502_03070: preprotein translocase subunit SecD [K03072]
DU502_03075: protein translocase subunit SecF [K03074]
secY (DU502_13170): preprotein translocase subunit SecY [K03076]
ftsY (DU502_17060): signal recognition particle-docking protein FtsY [K03110]
DU502_17380: signal recognition particle protein [K03106; EC 3.6.5.4]
tatA (DU502_06170): twin-arginine translocase TatA/TatE family subunit [K03116]
DU502_00495: preprotein translocase subunit TatC [K03118]
DU502_00500: MFS transporter [K03118]
